MapMan bin: RNA biosynthesis > RNA polymerase II-dependent transcription > transcription initiation > TFIIa basal transcription factor heterodimer
Species: Spirodela polyrhiza
Database: MapMan bin assignment (PLAZA 5.0)
Identifier: 15.3.3.1
Parent bin: RNA biosynthesis > RNA polymerase II-dependent transcription > transcription initiation
Child terms with annotated genes: RNA biosynthesis > RNA polymerase II-dependent transcription > transcription initiation > TFIIa basal transcription factor heterodimer > large subunit (3); RNA biosynthesis > RNA polymerase II-dependent transcription > transcription initiation > TFIIa basal transcription factor heterodimer > small subunit (1)

RNA biosynthesis > RNA polymerase II-dependent transcription > transcription initiation > TFIIa basal transcription factor heterodimer > large subunit (3):
- Spipo22G0039200
- Spipo29G0025800
- Spipo29G0025900

RNA biosynthesis > RNA polymerase II-dependent transcription > transcription initiation > TFIIa basal transcription factor heterodimer > small subunit (1):
- Spipo7G0016200
